Fe-Mo cofactor biosynthesis in Calderihabitans maritimus

Class: Cofactor biosynthesis. Proteins placed by automatic annotation (unreviewed entries).

Other members. Genes: KKC1_30150 (A0A1Z5HX84)
